Starch and sucrose metabolism in Labilibacter aurantiacus HQYD1
Subsystem of EMBL GEMs Labilibacter aurantiacus HQYD1, a genome-scale metabolic model of Labilibacter aurantiacus HQYD1. It holds 3 reactions and 4 genes.
The model file names no subsystems; reactions are grouped by the subsystem or pathway that their identifiers have in BiGG, VMH, KEGG or MetaCyc, so a group may be only a fragment of its pathway.

1. Beta-glucosidase (BGLA), EC 3.2.1.74
   H2O + Cellobiose => 2 D-Glucose  (cytosol)
   Genes: WP_068472452.1 or WP_075602670.1

2. Alpha glucosidase (MALT), EC 3.2.1.20
   H2O + Maltose => 2 D-Glucose  (cytosol)
   Genes: WP_075602975.1

3. Maltose phosphorylase (MPL), EC 2.4.1.8
   Maltose + Phosphate => D-Glucose + Beta D Glucose 1 phosphate  (cytosol)
   Genes: WP_075602275.1

Genes: WP_068472452.1, WP_075602670.1, WP_075602975.1, WP_075602275.1